One subsystem of EMBL GEMs Hydrobacter penzbergensis DSM 25353, a genome-scale metabolic model of Hydrobacter penzbergensis DSM 25353: 5 reactions and 6 genes.
The model file names no subsystems; reactions are grouped by the subsystem or pathway that their identifiers have in BiGG, VMH, KEGG or MetaCyc, so a group may be only a fragment of its pathway.

- ATP + Deoxycytidine → ADP + DCMP + H+ in the cytosol. Deoxycytidine kinase (EC 2.7.1.145, 2.7.1.213, 2.7.1.74), encoded by WP_026774687.1.
- ATP + Deoxyinosine → ADP + DIMP in the cytosol. Deoxyinosine kinase, encoded by WP_092721948.1.
- ATP + N2-Formyl-N1-(5-phospho-D-ribosyl)glycinamide + L-Glutamine + H2O → ADP + 2-(Formamido)-N1-(5-phospho-D-ribosyl)acetamidine + L-Glutamate + 2 H+ + Phosphate in the cytosol. Phosphoribosylformylglycinamidine synthase (EC 6.3.5.3), encoded by WP_026769397.1 and WP_092722140.1 and WP_092722433.1.
- ATP + 2-(Formamido)-N1-(5-phospho-D-ribosyl)acetamidine → ADP + 5-amino-1-(5-phospho-D-ribosyl)imidazole + H+ + Phosphate in the cytosol. Phosphoribosylaminoimidazole synthetase (EC 6.3.3.1), encoded by WP_092722916.1.
- 2 H2O + O2 + Urate → Allantoin + CO2 + Hydrogen peroxide in the cytosol. Uricase (EC 1.7.3.3), no gene assigned.

Subsystem: Nucleotides and nucleic acids